A KEGG organism pathway
Organism: Thioalkalivibrio nitratireducens (Prokaryotes > Bacteria > other Gammaproteobacteria > Thioalkalivibrio)
Derived from the reference map by orthology, which does not show that the pathway is active here.

Reaction sequence 1 (genes listed for only part of it)
1) D-Erythrose 4-phosphate <=> 4-Phospho-D-erythronate. Reaction R01825. No gene is listed for this step.
2) 4-Phospho-D-erythronate <=> 2-Oxo-3-hydroxy-4-phosphobutanoate. Reaction R04210. No gene is listed for this step.
3) 2-Oxo-3-hydroxy-4-phosphobutanoate <=> O-Phospho-4-hydroxy-L-threonine. O-Phospho-4-hydroxy-L-threonine + 2-Oxoglutarate <=> 2-Oxo-3-hydroxy-4-phosphobutanoate + L-Glutamate (R05085, EC 2.6.1.52). Catalysed by phosphoserine aminotransferase: serC_[H] (TVNIR_1813).
4) O-Phospho-4-hydroxy-L-threonine => 2-Amino-3-oxo-4-phosphonooxybutyrate. O-Phospho-4-hydroxy-L-threonine + NAD+ <=> 2-Amino-3-oxo-4-phosphonooxybutyrate + NADH + H+ (R05681, EC 1.1.1.262). Catalysed by 4-hydroxythreonine-4-phosphate dehydrogenase: pdxA_[H] (TVNIR_2208).
5) 2-Amino-3-oxo-4-phosphonooxybutyrate => 3-Amino-2-oxopropyl phosphate. 2-Amino-3-oxo-4-phosphonooxybutyrate <=> 3-Amino-2-oxopropyl phosphate + CO2 (R07406, EC 1.1.1.262). Catalysed by 4-hydroxythreonine-4-phosphate dehydrogenase: pdxA_[H].
6) 3-Amino-2-oxopropyl phosphate => Pyridoxine phosphate. 3-Amino-2-oxopropyl phosphate + 1-Deoxy-D-xylulose 5-phosphate <=> Pyridoxine phosphate + Orthophosphate + 2 H2O (R05838, EC 2.6.99.2). Catalysed by pyridoxine 5-phosphate synthase: pdxJ_[H] (TVNIR_0831).
7) Pyridoxine phosphate => Pyridoxal phosphate. Pyridoxine phosphate + Oxygen <=> Hydrogen peroxide + Pyridoxal phosphate (R00278, EC 1.4.3.5). Catalysed by pyridoxamine 5'-phosphate oxidase: pdxH_[H] (TVNIR_1528).

Further reactions
O-Phospho-4-hydroxy-L-threonine => 4-Hydroxy-L-threonine. O-Phospho-4-hydroxy-L-threonine + H2O <=> 4-Hydroxy-L-threonine + Orthophosphate (R05086, EC 4.2.3.1). Catalysed by threonine synthase: thrC_[H] (TVNIR_2951).
Pyridoxine <=> Pyridoxal. Pyridoxine + Oxygen <=> Pyridoxal + Hydrogen peroxide (R01711, EC 1.4.3.5). Catalysed by pyridoxamine 5'-phosphate oxidase: pdxH_[H].
Pyridoxamine phosphate => Pyridoxal phosphate. Pyridoxamine phosphate + H2O + Oxygen <=> Pyridoxal phosphate + Ammonia + Hydrogen peroxide (R00277, EC 1.4.3.5). Catalysed by pyridoxamine 5'-phosphate oxidase: pdxH_[H].
Pyridoxamine <=> Pyridoxal. Pyridoxamine + H2O + Oxygen <=> Pyridoxal + Ammonia + Hydrogen peroxide (R01710, EC 1.4.3.5). Catalysed by pyridoxamine 5'-phosphate oxidase: pdxH_[H].

This pathway is Vitamin B6 metabolism - Thioalkalivibrio nitratireducens.
KEGG pathway tni00750
Class: Metabolism > Metabolism of cofactors and vitamins
